A KEGG organism pathway
Organism: Microbulbifer hydrolyticus (Prokaryotes > Bacteria > other Gammaproteobacteria > Microbulbifer)
The steps and any description are KEGG's general ones. This genome's genes are matched to them by orthology.

Genes:
- htpG (GTQ55_11970): molecular chaperone HtpG [K04079]
- GTQ55_04955: tRNA-Met [K14230]
- GTQ55_10505: tRNA-Met [K14230]
- GTQ55_10530: tRNA-Met [K14230]
- GTQ55_14120: tRNA-Met [K14230]
- GTQ55_14125: tRNA-Met [K14230]
- GTQ55_16205: tRNA-Ile [K14230]
- dnaK (GTQ55_04045): molecular chaperone DnaK [K04043]
- groL (GTQ55_00285): chaperonin GroEL [K04077; EC 5.6.1.7]
- groL (GTQ55_05985): chaperonin GroEL [K04077; EC 5.6.1.7]

This pathway is Integrated stress response (ISR) signaling pathway - Microbulbifer hydrolyticus.
KEGG pathway mhyd04156
Class: Cellular Processes > Cell growth and death
